A KEGG organism pathway
Organism: Chromohalobacter israelensis (Prokaryotes > Bacteria > other Gammaproteobacteria > Chromohalobacter)
Derived from the reference map by orthology, which does not show that the pathway is active here.

Genes
- Csal_2630: Type I secretion outer membrane protein, TolC [K12340]
- Csal_2835: protein-export membrane protein SecD [K03072]
- Csal_2836: protein translocase subunit secF [K03074]
- Csal_0408: protein translocase subunit secE/sec61 gamma [K03073]
- Csal_3077: protein translocase subunit secG [K03075]
- Csal_0441: protein translocase subunit secY/sec61 alpha [K03076]
- Csal_2834: protein translocase subunit yajC [K03210]
- Csal_3316: protein translocase subunit yidC [K03217]
- Csal_2181: protein translocase subunit secA [K03070; EC 7.4.2.8]
- Csal_2989: signal recognition particle-docking protein FtsY [K03110]
- Csal_0048: protein translocase subunit secB [K03071]
- Csal_3017: signal recognition particle subunit FFH/SRP54 (srp54) [K03106; EC 3.6.5.4]
- Csal_0593: twin-arginine translocation protein, TatA/E family [K03116]
- Csal_0592: Sec-independent protein translocase TatB [K03117]
- Csal_0591: Sec-independent protein translocase TatC [K03118]
- Csal_0204: Rhs element Vgr protein [K11904]
- Csal_2254: Rhs element Vgr protein [K11904]
- Csal_2274: Rhs element Vgr protein [K11904]
- Csal_2258: protein of unknown function DUF796 [K11903]
- Csal_2265: lipoprotein, putative [K11906]
- Csal_2260: OmpA/MotB [K11891]
- Csal_2262: ImcF-related protein [K11891]
- Csal_2263: conserved hypothetical protein [K11892]
- Csal_2273: ATPase AAA-2 [K11907]

Compounds on the reference map, across all species
ATP

Name of this pathway: Bacterial secretion system - Chromohalobacter israelensis
KEGG pathway csa03070
Class: Environmental Information Processing > Membrane transport

Gram-negative bacteria secrete a wide range of proteins whose functions include biogenesis of organelles, such as pilli and flagella, nutrient acquisition, virulence, and efflux of drugs and other toxins. Six distinct secretion systems have been shown to mediate protein export through the inner and outer membranes of Gram-negative bacteria. These pathways are highly conserved throughout the Gram-negative bacterial species. In Gram-positive bacteria, secreted proteins are commonly translocated across the single membrane by the Sec pathway or the two-arginine (Tat) pathway.
